Glutathione metabolism - Desulfarculus baarsii
KEGG pathway dbr00480
Organism: Desulfarculus baarsii (Prokaryotes > Bacteria > Thermodesulfobacteriota > Desulfarculus)
Genes are placed on KEGG's reference pathway by orthology. The organism may not use every step.
Class: Metabolism > Metabolism of other amino acids

## Reactions
- 5-Oxoproline => L-Glutamate. ATP + 5-Oxoproline + 2 H2O <=> ADP + Orthophosphate + L-Glutamate (R00251, EC 3.5.2.9). Catalysed by 5-oxoprolinase (ATP-hydrolysing) subunit A: Deba_0174.
- Cys-Gly => Glycine + L-Cysteine. Cys-Gly + H2O <=> L-Cysteine + Glycine (R00899, EC 3.4.11.2). Catalysed by aminopeptidase N: Deba_2989.
- R-S-Cysteinylglycine => S-Substituted L-cysteine + Glycine. R-S-Cysteinylglycine + H2O <=> S-Substituted L-cysteine + Glycine (R04951, EC 3.4.11.2). Catalysed by aminopeptidase N: Deba_2989.
- NADP+ => NADPH. Isocitrate + NADP+ <=> 2-Oxoglutarate + CO2 + NADPH + H+ (R00267, EC 1.1.1.42). Catalysed by isocitrate dehydrogenase: Deba_1275.
- NADP+ => NADPH. 6-Phospho-D-gluconate + NADP+ <=> D-Ribulose 5-phosphate + CO2 + NADPH + H+ (R01528, EC 1.1.1.44). Catalysed by 6-phosphogluconate dehydrogenase: Deba_3180.
- NADP+ => NADPH. beta-D-Glucose 6-phosphate + NADP+ <=> D-Glucono-1,5-lactone 6-phosphate + NADPH + H+ (R02736, EC 1.1.1.363, 1.1.1.49). Catalysed by glucose-6-phosphate 1-dehydrogenase: Deba_0223.
- Putrescine => Spermidine. S-Adenosylmethioninamine + Putrescine <=> 5'-Methylthioadenosine + Spermidine (R01920, EC 2.5.1.16). Catalysed by spermidine synthase: Deba_3109, Deba_0584.
- Cadaverine => Aminopropylcadaverine. S-Adenosylmethioninamine + Cadaverine <=> 5'-Methylthioadenosine + Aminopropylcadaverine (R08359, EC 2.5.1.16). Catalysed by spermidine synthase: Deba_3109, Deba_0584.
